Organism: Candidatus Chlamydia sanziniae. Proteins placed by automatic annotation (unreviewed entries).

Sub-pathway: glycine from L-serine
Step 1 of 1: glycine hydroxymethyltransferase (EC 2.1.2.1). Genes: glyA (Cs308_0145, A0A1A9HWL0)
  (6R)-5,10-methylene-5,6,7,8-tetrahydrofolate + glycine + H2O = (6S)-5,6,7,8-tetrahydrofolate + L-serine [RHEA:15481]

Pathway: glycine biosynthesis (amino-acid biosynthesis) in Candidatus Chlamydia sanziniae.
